Organism: Punica granatum
Source: MapMan bin assignment (PLAZA 5.0)

Factor (3):
PGR102G0887, PGR102G3236, PGR119G0784

Factor (3):
PGR042G1274, PGR142G1496, PGR142G3048

MapMan bin: Vesicle trafficking > post-Golgi trafficking > coat protein recruiting > ARF-GTPase guanyl-nucleotide exchange
Identifier: 22.3.2.2
Parent bin: Vesicle trafficking > post-Golgi trafficking > coat protein recruiting
Child terms with annotated genes: Vesicle trafficking > post-Golgi trafficking > coat protein recruiting > ARF-GTPase guanyl-nucleotide exchange > ARF-GEF factor (GBF) (3); Vesicle trafficking > post-Golgi trafficking > coat protein recruiting > ARF-GTPase guanyl-nucleotide exchange > ARF-GEF factor (BIG) (3)
